(R)-mevalonate degradation in Flavobacterium defluvii

Class: Metabolic intermediate metabolism. Proteins placed by automatic annotation (unreviewed entries).

Sub-pathway: (S)-3-hydroxy-3-methylglutaryl-CoA from (R)-mevalonate
Step 1 of 1: hydroxymethylglutaryl-CoA reductase (EC 1.1.1.88). Genes: SAMN05443663_101509 (A0A1M5FK45)
  (R)-mevalonate + 2 NAD(+) + CoA = (3S)-3-hydroxy-3-methylglutaryl-CoA + 2 NADH + 2 H(+) [RHEA:14833]
